Fat digestion and absorption - Moschus berezovskii (Chinese forest musk deer)
KEGG pathway mbez04975
Organism: Moschus berezovskii (Chinese forest musk deer) (Eukaryotes > Animals > Mammals > Artiodactyla)
Derived from the reference map by orthology, which does not show that the pathway is active here.
Class: Organismal Systems > Digestive system

[Interactions and regulation (reference wiring, genes placed by orthology)]
FABP2 binds Fatty acid.
FABP1 binds Fatty acid.

[Genes]
ACAT1 (129554295): acetyl-CoA acetyltransferase, mitochondrial [K00626; EC 2.3.1.9]
ACAT2 (129561197): acetyl-CoA acetyltransferase, cytosolic [K00626; EC 2.3.1.9]
PLA2G2F (129537646): group IIF secretory phospholipase A2 isoform X1 [K01047; EC 3.1.1.4]
PLA2G2C (129537648): putative inactive group IIC secretory phospholipase A2 isoform X1 [K01047; EC 3.1.1.4]
PLA2G2D (129537649): group IID secretory phospholipase A2 [K01047; EC 3.1.1.4]
PLA2G5 (129537650): phospholipase A2 group V [K01047; EC 3.1.1.4]
PLA2G2E (129537651): group IIE secretory phospholipase A2 [K01047; EC 3.1.1.4]
PLA2G2A (129537652): phospholipase A2, membrane associated [K01047; EC 3.1.1.4]
PLA2G3 (129542734): group 3 secretory phospholipase A2 [K01047; EC 3.1.1.4]
PLA2G1B (129542877): phospholipase A2 [K01047; EC 3.1.1.4]
PLA2G12B (129555727): group XIIB secretory phospholipase A2-like protein [K01047; EC 3.1.1.4]
PLA2G12A (129561895): group XIIA secretory phospholipase A2 [K01047; EC 3.1.1.4]
129564558: group XIIA secretory phospholipase A2 [K01047; EC 3.1.1.4]
PLPP3 (129541769): phospholipid phosphatase 3 [K01080; EC 3.1.3.4, 3.1.3.113, 3.1.3.114, 3.1.3.115]
PLPP1 (129553256): phospholipid phosphatase 1 isoform X1 [K01080; EC 3.1.3.4, 3.1.3.113, 3.1.3.114, 3.1.3.115]
PLPP2 (129558385): phospholipid phosphatase 2 isoform X1 [K01080; EC 3.1.3.4, 3.1.3.113, 3.1.3.114, 3.1.3.115]
129558857: phospholipid phosphatase 3-like [K01080; EC 3.1.3.4, 3.1.3.113, 3.1.3.114, 3.1.3.115]
ABCG5 (129539709): ATP-binding cassette, subfamily G (WHITE), member 5 (sterolin 1) [K05683]
ABCG8 (129538999): ATP-binding cassette, subfamily G (WHITE), member 8 (sterolin 2) [K05684]
129552338: platelet glycoprotein 4 [K06259]
129552342: platelet glycoprotein 4-like [K06259]
SLC27A4 (129539746): solute carrier family 27 (fatty acid transporter), member 1/4 [K08745; EC 6.2.1.-]
SLC27A1 (129559433): solute carrier family 27 (fatty acid transporter), member 1/4 [K08745; EC 6.2.1.-]
FABP1 (129539875): fatty acid-binding protein 1, liver [K08750]
FABP2 (129561525): fatty acid-binding protein 2, intestinal [K08751]
129553560: apolipoprotein A-I-like [K08757]
APOA1 (129553775): apolipoprotein A-I [K08757]
APOA4 (129553771): apolipoprotein A-IV [K08760]
DGAT1 (129560223): diacylglycerol O-acyltransferase 1 [K11155; EC 2.3.1.20, 2.3.1.75, 2.3.1.76]
DGAT2 (129554690): diacylglycerol O-acyltransferase 2 isoform X1 [K11160; EC 2.3.1.20, 2.3.1.75]
CEL (129539544): LOW QUALITY PROTEIN: bile salt-activated lipase [K12298; EC 3.1.1.3, 3.1.1.13]
AGPAT2 (129539209): 1-acyl-sn-glycerol-3-phosphate acyltransferase beta isoform X1 [K13509; EC 2.3.1.51]
AGPAT1 (129543261): 1-acyl-sn-glycerol-3-phosphate acyltransferase alpha [K13509; EC 2.3.1.51]
SCARB1 (129542253): scavenger receptor class B member 1 isoform X1 [K13885]
PNLIP (129555951): pancreatic triacylglycerol lipase [K14073; EC 3.1.1.3]
PNLIPRP1 (129555949): LOW QUALITY PROTEIN: inactive pancreatic lipase-related protein 1 [K14074; EC 3.1.1.3]
129555948: pancreatic lipase-related protein 2 [K14075; EC 3.1.1.3]
LIPF (129555984): gastric triacylglycerol lipase [K14452; EC 3.1.1.3]
GOT2 (129547051): aspartate aminotransferase, mitochondrial [K14455; EC 2.6.1.1]
129545029: 2-acylglycerol O-acyltransferase 3-like [K14456; EC 2.3.1.20, 2.3.1.22]
129545031: LOW QUALITY PROTEIN: 2-acylglycerol O-acyltransferase 3-like [K14456; EC 2.3.1.20, 2.3.1.22]
MOGAT2 (129554030): 2-acylglycerol O-acyltransferase 2 [K14457; EC 2.3.1.22]
129554032: 2-acylglycerol O-acyltransferase 2-like [K14457; EC 2.3.1.22]
129554034: 2-acylglycerol O-acyltransferase 2-like [K14457; EC 2.3.1.22]
129554035: 2-acylglycerol O-acyltransferase 2-like [K14457; EC 2.3.1.22]
129554037: 2-acylglycerol O-acyltransferase 2-like isoform X1 [K14457; EC 2.3.1.22]
129554684: 2-acylglycerol O-acyltransferase 2-like isoform X1 [K14457; EC 2.3.1.22]
129554686: 2-acylglycerol O-acyltransferase 2-like isoform X1 [K14457; EC 2.3.1.22]
129554687: 2-acylglycerol O-acyltransferase 2-like isoform X1 [K14457; EC 2.3.1.22]
129554689: 2-acylglycerol O-acyltransferase 2-like [K14457; EC 2.3.1.22]
129559818: 2-acylglycerol O-acyltransferase 2-like [K14457; EC 2.3.1.22]
CLPS (129543778): colipase [K14460]
NPC1L1 (129552087): Niemann-Pick C1-like protein 1 [K14461]
APOB (129539868): apolipoprotein B-100 [K14462]
MTTP (129561806): microsomal triglyceride transfer protein large subunit [K14463]
